# Protein homeostasis > proteolysis > serine-type peptidase activities > mitochondrion Clp-type protease complex > chaperone component ClpX

Organism: Eragrostis curvula
Source: MapMan bin assignment (PLAZA 5.0)

Genes assigned to this bin (7):
EJB05_36684, EJB05_30179, EJB05_21228, EJB05_21212, EJB05_24150, EJB05_18177, EJB05_18174

Identifier: 19.4.2.8.2
Parent bin: Protein homeostasis > proteolysis > serine-type peptidase activities > mitochondrion Clp-type protease complex
